EMBL GEMs Pseudomonas oryzae KCTC 32247: genome-scale metabolic model of Pseudomonas oryzae KCTC 32247
Built automatically with CarveMe from the RefSeq genome (Machado et al. 2018, PMID 30192979).

The model has 1689 reactions, 1214 metabolites and 1047 genes. Metabolites by compartment: cytosol 882, periplasm 198, extracellular space 134.
The model file names no subsystems; reactions are grouped by the subsystem or pathway that their identifiers have in BiGG, VMH, KEGG or MetaCyc, so a group may be only a fragment of its pathway.

Subsystems (reactions, genes):
- Transport, Inner Membrane: 147, 89
- Exchange and demand reactions: 136, 0
- Cell Envelope Biosynthesis: 130, 50
- Glycerophospholipid metabolism: 125, 24
- Cofactor and Prosthetic Group Biosynthesis: 116, 123
- Nucleotide Salvage Pathway: 81, 56
- Alternate Carbon Metabolism: 77, 73
- Transport, Outer Membrane Porin: 70, 9
- Transport: 58, 63
- Arginine and proline metabolism: 42, 49
- Membrane Lipid Metabolism: 42, 37
- Lipopolysaccharide Biosynthesis / Recycling: 35, 23
- Inorganic Ion Transport and Metabolism: 35, 39
- Transport, extracellular: 33, 31
- Murein Recycling: 28, 19
- Transport, Outer Membrane: 26, 10
- PHAs Metabolism: 24, 3
- Aromatic Compounds Degradation, Toluene Pathway: 24, 11
- Purine and Pyrimidine Biosynthesis: 22, 24
- Oxidative Phosphorylation: 22, 59
- Valine, leucine, and isoleucine metabolism: 20, 19
- Reactions with no subsystem: 20, 17
- Tyrosine, Tryptophan, and Phenylalanine Metabolism: 20, 29
- Methionine Metabolism: 19, 15
- Lysine metabolism: 17, 11
- Glycolysis / Gluconeogenesis: 15, 21
- Histidine metabolism: 14, 16
- Aromatic Compounds Degradation, B Ketoadipate pathway: 13, 17
- Cysteine Metabolism: 12, 15
- Threonine and Lysine Metabolism: 12, 14
- Murein Biosynthesis: 12, 8
- Pyruvate metabolism: 11, 14
- Citric Acid Cycle: 11, 16
- Pentose phosphate pathway: 11, 11
- Membrane Metabolism: 10, 2
- Alanine and Aspartate Metabolism: 9, 18
- Amino acids and related molecules: 9, 5
- Folate Metabolism: 9, 14
- 4 hydroxyphenylacetate catabolism: 8, 9
- Glycine and Serine Metabolism: 7, 12
- Tyrosine metabolism: 6, 8
- Fatty acid activation: 6, 3
- Glutamate metabolism: 6, 9
- Anaplerotic Reactions: 6, 7
- Vitamins and Cofactor Biosynthesis: 5, 3
- Aromatic Compound degradation: 5, 2
- Nitrogen metabolism: 5, 7
- Valine, leucine and isoleucine degradation: 5, 2
- Sulfur metabolism: 4, 5
- Methylglyoxal Metabolism: 4, 5
- Fatty Acid Metabolism: 4, 0
- Glyoxylate and dicarboxylate metabolism: 4, 6
- NAD Metabolism: 4, 2
- Lipids: 3, 2
- Fatty Acid Degradation: 3, 6
- TCA cycle: 3, 3
- Amino Acid Metabolism: 3, 4
- Pyrimidine metabolism: 3, 2
- Folate biosynthesis: 3, 2
- Carbohydrates and related molecules: 3, 1
- Central Metabolism: 3, 8
- Glyoxylate Metabolism: 3, 2
- Propanoate metabolism: 2, 3
- Nucleotide Metabolism: 2, 1
- Glycerolipid metabolism: 2, 2
- ATP-driven transport: 2, 4
- Glycine, serine and threonine metabolism: 2, 2
- Alternate Carbon and Nitrogen source, Amines and Polyamines Metabolism: 2, 2
- Butanoate metabolism: 2, 1
- Other Amino Acid Metabolism: 2, 2
- Transport, ABC system: 2, 7
- Riboflavin metabolism: 2, 3
- Galactose metabolism: 2, 0
- Glutathione metabolism: 2, 2
- Channel-type facilitator: 2, 6
- Starch and sucrose metabolism: 2, 0
- Biomass and maintenance functions: 2, 3
- Gluconeogenesis: 2, 3
- Respiration: 2, 2
- Benzoate degradation: 1, 5
- Urea cycle and metabolism of amino groups: 1, 1
- Aminosugars metabolism: 1, 0
- Nucleotides and nucleic acids: 1, 0
- Thiamine metabolism: 1, 0
- IMP Biosynthesis: 1, 2
- Ubiquinone Biosynthesis: 1, 1
- Purine metabolism: 1, 0
- Phenylacetyl-CoA pathway: 1, 6
- Methane metabolism: 1, 9
- Wood Ljungadhl Pathway: 1, 1
- Iron uptake and metabolism: 1, 2
- Glycolysis: 1, 0
- Calvin cycle/Pentose phosphate pathway: 1, 1
- Terpenoid backbone biosynthesis: 1, 1
- Glycine, serine, alanine, and threonine metabolism: 1, 1
- Polyprenyl Metabolism: 1, 1
- Photosynthesis: 1, 1
- Energy Metabolism: 1, 2
- Other: 1, 0
- ORN transport: 1, 4
- Aromatic Acid Breakdown: 1, 1
- Phenylalanine metabolism: 1, 5
- Putative Transporters: 1, 1
- Nucleotides: 1, 2
- Oxidoreduction of electron transfer metabolites: 1, 1
- SUCC transport: 1, 1
- Phosphate and sulfur: 1, 1
- Lipopolysaccharide biosynthesis: 1, 1
- Cofactor and Prosthetic Group Metabolism: 1, 3
- Tryptophan metabolism: 1, 4
- UREA CYCLE: 1, 3

Biomass reaction Biomass reaction: 0.000215957 10-Formyltetrahydrofolate + 0.497466 L-Alanine + 0.000215957 S-Adenosyl-L-methionine + 0.286451 L-Arginine + 0.233442 L-Asparagine + 0.233442 L-Aspartate + 52.4155 ATP + 0.00504062 Calcium + 0.00504062 Chloride + 0.000557809 Coenzyme A + 9.68419e-05 Co2+ + 0.129292 CTP + 0.000686609 Cu2+ + 0.0886878 L-Cysteine + 0.0253397 DATP + 0.0261638 DCTP + 0.0261638 DGTP + 0.0253397 DTTP + 0.000215957 Flavin adenine dinucleotide oxidized + 0.00650293 Fe2+ + 0.00756142 Fe3+ + 0.254849 L-Glutamine + 0.254849 L-Glutamate + 0.59329 Glycine + 0.208303 GTP + 47.0666 H2O + 0.0917461 L-Histidine + 0.281354 L-Isoleucine + 0.189029 Potassium + 0.436303 L-Leucine + 0.332324 L-Lysine + 0.148832 L-Methionine + 0.00840103 Magnesium + 0.000215957 5,10-Methylenetetrahydrofolate + 0.000669178 Mn2+ + 9.68419e-05 Menaquinol 8 + 0.00177318 Nicotinamide adenine dinucleotide + 0.000432883 Nicotinamide adenine dinucleotide phosphate + 0.179414 L-Phenylalanine + 0.214074 L-Proline + 0.000215957 Pyridoxal 5'-phosphate + 0.000215957 Riboflavin + 0.208977 L-Serine + 0.004201 Sulfate + 0.000215957 5,6,7,8-Tetrahydrofolate + 0.000215957 Thiamine diphosphate + 0.245675 L-Threonine + 0.0550478 L-Tryptophan + 0.133541 L-Tyrosine + 0.0968419 Undecaprenyl-diphospho-N-acetylmuramoyl-(N-acetylglucosamine)-L-ala-D-glu-meso-2,6-diaminopimeloyl-D-ala-D-ala + 0.139553 UTP + 0.409798 L-Valine + 0.000330231 Zinc => 52.2462 ADP + 52.2462 H+ + 52.242 Phosphate + 0.749462 Diphosphate